7,8-dihydroneopterin triphosphate biosynthesis in Algibacter lectus

Class: Cofactor biosynthesis. Proteins placed by automatic annotation (unreviewed entries).

Sub-pathway: 7,8-dihydroneopterin triphosphate from GTP
Step 1 of 1: GTP cyclohydrolase I (EC 3.5.4.16). Genes: folE (DFQ06_1574, A0A090V941), folE (DFQ06_0285, A0A090WLT5)
  GTP + H2O = 7,8-dihydroneopterin 3'-triphosphate + formate + H(+) [RHEA:17473]
